A KEGG organism pathway
Organism: Kwoniella botswanensis (Eukaryotes > Fungi > Basidiomycetes > Tremellomycetes)
Derived from the reference map by orthology, which does not show that the pathway is active here.
Only part of this genome's gene assignments is listed here.

Reactions
* Acetyl-CoA => Malonyl-CoA. ATP + Acetyl-CoA + HCO3- <=> ADP + Orthophosphate + Malonyl-CoA (R00742, EC 6.4.1.2). Catalysed by acetyl-CoA carboxylase / biotin carboxylase 1: L199_001912 (90012899).

Name of this pathway: Aflatoxin biosynthesis - Kwoniella botswanensis
KEGG pathway kbo00254
Class: Metabolism > Biosynthesis of other secondary metabolites
